Lipoprotein biosynthesis (diacylglyceryl transfer) in Lactobacillus porci

Class: Protein modification. Proteins placed by automatic annotation (unreviewed entries).

Member: phosphatidylglycerol--prolipoprotein diacylglyceryl transferase (EC 2.5.1.145). Genes: lgt (FYJ62_02965, A0A6A8MA90)
  L-cysteinyl-[prolipoprotein] + a 1,2-diacyl-sn-glycero-3-phospho-(1'-sn-glycerol) = an S-1,2-diacyl-sn-glyceryl-L-cysteinyl-[prolipoprotein] + sn-glycerol 1-phosphate + H(+) [RHEA:56712]
